# DNA damage response > base excision repair (BER) > DNA ligase (LIG1)

Organism: Saccharum spontaneum
Source: MapMan bin assignment (PLAZA 5.0)

Genes assigned to this bin (4):
Sspon.01G0019980-1A, Sspon.01G0020010-3C, Sspon.01G0020010-1A, Sspon.01G0020010-2B

Identifier: 14.5.5
Parent bin: DNA damage response > base excision repair (BER)
